A KEGG organism pathway
Organism: Roseburia hominis (Prokaryotes > Bacteria > Clostridia > Roseburia)
Genes are placed on KEGG's reference pathway by orthology. The organism may not use every step.

[Reactions]
  L-Glutamate <=> Ammonia + 2-Oxoglutarate. L-Glutamate + NADP+ + H2O <=> 2-Oxoglutarate + Ammonia + NADPH + H+ (R00248, EC 1.4.1.13, 1.4.1.4). Catalysed by glutamate dehydrogenase (NADP+): RHOM_14035; glutamate synthase (NADPH) large chain: RHOM_09650; glutamate synthase (NADPH) small chain: RHOM_09645, RHOM_06750.
  L-Glutamine + 2-Oxoglutarate => L-Glutamate. 2 L-Glutamate + NADP+ <=> L-Glutamine + 2-Oxoglutarate + NADPH + H+ (R00114, EC 1.4.1.13). Catalysed by glutamate synthase (NADPH) large chain: RHOM_09650; glutamate synthase (NADPH) small chain: RHOM_09645, RHOM_06750.
  L-Glutamate => L-Glutamine. ATP + L-Glutamate + Ammonia <=> ADP + Orthophosphate + L-Glutamine (R00253, EC 6.3.1.2). Catalysed by glutamine synthetase: RHOM_02515, RHOM_05285.
  L-Glutamine => Ammonia + L-Glutamate. L-Glutamine + H2O <=> L-Glutamate + Ammonia (R00256, EC 6.3.5.5). Catalysed by carbamoyl-phosphate synthase large subunit: RHOM_11995, carB (RHOM_02740); carbamoyl-phosphate synthase small subunit: RHOM_02735.
  L-Glutamine => Carbamoyl phosphate. 2 ATP + L-Glutamine + HCO3- + H2O <=> 2 ADP + Orthophosphate + L-Glutamate + Carbamoyl phosphate (R00575, EC 6.3.5.5). Catalysed by carbamoyl-phosphate synthase large subunit: RHOM_11995, carB; carbamoyl-phosphate synthase small subunit: RHOM_02735.
  L-Glutamine => D-Glucosamine 6-phosphate. L-Glutamine + D-Fructose 6-phosphate <=> L-Glutamate + D-Glucosamine 6-phosphate (R00768, EC 2.6.1.16). Catalysed by glutamine---fructose-6-phosphate transaminase (isomerizing): RHOM_03930.
  L-Glutamine => 5-Phosphoribosylamine. 5-Phosphoribosylamine + Diphosphate + L-Glutamate <=> L-Glutamine + 5-Phospho-alpha-D-ribose 1-diphosphate + H2O (R01072, EC 2.4.2.14). Catalysed by amidophosphoribosyltransferase: RHOM_05195.
  L-Aspartate <=> Oxaloacetate. L-Aspartate + 2-Oxoglutarate <=> Oxaloacetate + L-Glutamate (R00355, EC 2.6.1.1). Catalysed by aspartate aminotransferase: RHOM_10930.
  L-Aspartate => Oxaloacetate. L-Aspartate + H2O + Oxygen <=> Oxaloacetate + Ammonia + Hydrogen peroxide (R00357, EC 1.4.3.16). Catalysed by L-aspartate oxidase: RHOM_07320.
  L-Aspartate => L-Asparagine. ATP + L-Aspartate + Ammonia <=> AMP + Diphosphate + L-Asparagine (R00483, EC 6.3.1.1). Catalysed by aspartate--ammonia ligase: RHOM_11155.
  L-Asparagine => L-Aspartate. L-Asparagine + H2O <=> L-Aspartate + Ammonia (R00485, EC 3.5.1.1). Catalysed by L-asparaginase: RHOM_06580.
  L-Aspartate <=> L-Asparagine. ATP + L-Aspartate + L-Glutamine + H2O <=> AMP + Diphosphate + L-Asparagine + L-Glutamate (R00578, EC 6.3.5.4). Catalysed by asparagine synthase (glutamine-hydrolysing): RHOM_05725.
  L-Aspartate => N6-(1,2-Dicarboxyethyl)-AMP. GTP + IMP + L-Aspartate <=> GDP + Orthophosphate + N6-(1,2-Dicarboxyethyl)-AMP (R01135, EC 6.3.4.4). Catalysed by adenylosuccinate synthase: RHOM_01185, RHOM_09290.
  N6-(1,2-Dicarboxyethyl)-AMP => Fumarate. N6-(1,2-Dicarboxyethyl)-AMP <=> Fumarate + AMP (R01083, EC 4.3.2.2). Catalysed by adenylosuccinate lyase: RHOM_05205.
  L-Aspartate => N-Carbamoyl-L-aspartate. Carbamoyl phosphate + L-Aspartate <=> Orthophosphate + N-Carbamoyl-L-aspartate (R01397, EC 2.1.3.2). Catalysed by aspartate carbamoyltransferase catalytic subunit: pyrB (RHOM_10045); aspartate carbamoyltransferase regulatory subunit: RHOM_10050.
  L-Aspartate => N-(L-Arginino)succinate. ATP + L-Citrulline + L-Aspartate <=> AMP + Diphosphate + N-(L-Arginino)succinate (R01954, EC 6.3.4.5). Catalysed by argininosuccinate synthase: RHOM_05575.
  N-(L-Arginino)succinate => Fumarate. N-(L-Arginino)succinate <=> Fumarate + L-Arginine (R01086, EC 4.3.2.1). Catalysed by argininosuccinate lyase: RHOM_08595.

Name of this pathway: Alanine, aspartate and glutamate metabolism - Roseburia hominis
KEGG pathway rho00250
Class: Metabolism > Amino acid metabolism
